# Lysine biosynthesis - Beggiatoa leptomitoformis
KEGG pathway blep00300
Organism: Beggiatoa leptomitoformis (Prokaryotes > Bacteria > other Gammaproteobacteria > Beggiatoa)
Derived from the reference map by orthology, which does not show that the pathway is active here.
Class: Metabolism > Amino acid metabolism

## Lysine biosynthesis, succinyl-DAP pathway, aspartate => lysine (module M00016, complete in this genome)
1. L-Aspartate => 4-Phospho-L-aspartate. ATP + L-Aspartate <=> ADP + 4-Phospho-L-aspartate (R00480, EC 2.7.2.4). Catalysed by aspartate kinase: AL038_02675.
2. 4-Phospho-L-aspartate => L-Aspartate 4-semialdehyde. L-Aspartate 4-semialdehyde + Orthophosphate + NADP+ <=> 4-Phospho-L-aspartate + NADPH + H+ (R02291, EC 1.2.1.11). Catalysed by aspartate-semialdehyde dehydrogenase: AL038_06140.
3. L-Aspartate 4-semialdehyde => (2S,4S)-4-Hydroxy-2,3,4,5-tetrahydrodipicolinate. L-Aspartate 4-semialdehyde + Pyruvate <=> (2S,4S)-4-Hydroxy-2,3,4,5-tetrahydrodipicolinate + H2O (R10147, EC 4.3.3.7). Catalysed by 4-hydroxy-tetrahydrodipicolinate synthase: AL038_06765.
4. (2S,4S)-4-Hydroxy-2,3,4,5-tetrahydrodipicolinate => 2,3,4,5-Tetrahydrodipicolinate. 2,3,4,5-Tetrahydrodipicolinate + NAD+ + H2O <=> (2S,4S)-4-Hydroxy-2,3,4,5-tetrahydrodipicolinate + NADH + H+ (R04198, EC 1.17.1.8). Catalysed by 4-hydroxy-tetrahydrodipicolinate reductase: dapB (AL038_10265). Alternatively: 2,3,4,5-Tetrahydrodipicolinate + NADP+ + H2O <=> (2S,4S)-4-Hydroxy-2,3,4,5-tetrahydrodipicolinate + NADPH + H+ (R04199, EC 1.17.1.8). Catalysed by 4-hydroxy-tetrahydrodipicolinate reductase: dapB.
5. 2,3,4,5-Tetrahydrodipicolinate => N-Succinyl-2-L-amino-6-oxoheptanedioate. Succinyl-CoA + 2,3,4,5-Tetrahydrodipicolinate + H2O <=> CoA + N-Succinyl-2-L-amino-6-oxoheptanedioate (R04365, EC 2.3.1.117). Catalysed by 2,3,4,5-tetrahydropyridine-2,6-dicarboxylate N-succinyltransferase: dapD (AL038_07970).
6. N-Succinyl-2-L-amino-6-oxoheptanedioate <=> N-Succinyl-LL-2,6-diaminoheptanedioate. N-Succinyl-LL-2,6-diaminoheptanedioate + 2-Oxoglutarate <=> N-Succinyl-2-L-amino-6-oxoheptanedioate + L-Glutamate (R04475, EC 2.6.1.17). Catalysed by acetylornithine/N-succinyldiaminopimelate aminotransferase: AL038_07865; N-succinyldiaminopimelate aminotransferase: dapC (AL038_07975).
7. N-Succinyl-LL-2,6-diaminoheptanedioate => LL-2,6-Diaminoheptanedioate. N-Succinyl-LL-2,6-diaminoheptanedioate + H2O <=> Succinate + LL-2,6-Diaminoheptanedioate (R02734, EC 3.5.1.18). Catalysed by succinyl-diaminopimelate desuccinylase: dapE (AL038_12765).
8. LL-2,6-Diaminoheptanedioate <=> meso-2,6-Diaminoheptanedioate (R02735, EC 5.1.1.7). Catalysed by diaminopimelate epimerase: dapF (AL038_11265).
9. meso-2,6-Diaminoheptanedioate => L-Lysine. meso-2,6-Diaminoheptanedioate <=> L-Lysine + CO2 (R00451, EC 4.1.1.20). Catalysed by diaminopimelate decarboxylase: lysA (AL038_09800).

## Further reactions
* 2-Oxoadipate <=> L-2-Aminoadipate. L-2-Aminoadipate + 2-Oxoglutarate <=> 2-Oxoadipate + L-Glutamate (R01939, EC 2.6.1.39). Catalysed by 2-aminoadipate transaminase: AL038_03370.
* meso-2,6-Diaminoheptanedioate => UDP-N-acetylmuramoyl-L-alanyl-gamma-D-glutamyl-meso-2,6-diaminopimelate. ATP + UDP-N-acetylmuramoyl-L-alanyl-D-glutamate + meso-2,6-Diaminoheptanedioate <=> ADP + Orthophosphate + UDP-N-acetylmuramoyl-L-alanyl-gamma-D-glutamyl-meso-2,6-diaminopimelate (R02788, EC 6.3.2.13). Catalysed by UDP-N-acetylmuramoyl-L-alanyl-D-glutamate--2,6-diaminopimelate ligase: AL038_14065.
* UDP-N-acetylmuramoyl-L-alanyl-gamma-D-glutamyl-meso-2,6-diaminopimelate => UDP-N-acetylmuramoyl-L-alanyl-D-glutamyl-6-carboxy-L-lysyl-D-alanyl-D-alanine. ATP + UDP-N-acetylmuramoyl-L-alanyl-gamma-D-glutamyl-meso-2,6-diaminopimelate + D-Alanyl-D-alanine <=> ADP + Orthophosphate + UDP-N-acetylmuramoyl-L-alanyl-D-glutamyl-6-carboxy-L-lysyl-D-alanyl-D-alanine (R04617, EC 6.3.2.10). Catalysed by UDP-N-acetylmuramoyl-tripeptide--D-alanyl-D-alanine ligase: murF (AL038_07015).
* L-Homoserine <=> L-Aspartate 4-semialdehyde. L-Homoserine + NAD+ <=> L-Aspartate 4-semialdehyde + NADH + H+ (R01773, EC 1.1.1.3). Catalysed by homoserine dehydrogenase: AL038_15920.
* L-Homoserine <=> L-Aspartate 4-semialdehyde. L-Homoserine + NADP+ <=> L-Aspartate 4-semialdehyde + NADPH + H+ (R01775, EC 1.1.1.3). Catalysed by homoserine dehydrogenase: AL038_15920.

## Modules complete in this genome
* Lysine biosynthesis, succinyl-DAP pathway, aspartate => lysine (M00016)
